Galactose metabolism in Nocardioides thalensis

Class: Carbohydrate metabolism. Proteins placed by automatic annotation (unreviewed entries).

Member: UDP-glucose 4-epimerase (EC 5.1.3.2). Genes: HNR19_000809 (A0A853BYT4), HNR19_003525 (A0A853C6D9)
  UDP-alpha-D-glucose = UDP-alpha-D-galactose [RHEA:22168]
